Novobiocin biosynthesis - Methylomonas rapida
KEGG pathway mrp00401
Organism: Methylomonas rapida (Prokaryotes > Bacteria > other Gammaproteobacteria > Methylomonas)
Genes are placed on KEGG's reference pathway by orthology. The organism may not use every step.
Only part of this genome's gene assignments is listed here.
Class: Metabolism > Biosynthesis of other secondary metabolites

Reactions:
- L-Tyrosine <=> 3-(4-Hydroxyphenyl)pyruvate. L-Tyrosine + 2-Oxoglutarate <=> 3-(4-Hydroxyphenyl)pyruvate + L-Glutamate (R00734, EC 2.6.1.1, 2.6.1.9). Catalysed by aspartate aminotransferase: NM686_010380; histidinol-phosphate aminotransferase: hisC (NM686_009925), hisC (NM686_019510).
